2-oxosuberate biosynthesis in Methanobacterium subterraneum

Class: Organic acid metabolism. Proteins placed by automatic annotation (unreviewed entries).

Member: methanogen homoaconitase (EC 4.2.1.114). Genes: hacB (BK009_01700, A0A2H4VN24)
  (2R)-homocitrate = (2R,3S)-homoisocitrate [RHEA:32303]
